seleno-amino acid biosynthesis (plants)

Organism: Kalanchoe laxiflora
Source: KlaxifloraCyc enzyme list, placed on PMN pathways by enzyme name (computationally predicted pathway/genome database)

Identifier: PWY-6936
Synonyms: Se-amino acid biosynthesis; L-selenocysteine and L-selenomethionine biosynthesis
Pathway class: Other Amino Acid Biosynthesis
Evidence in the reference record: computational

Summary (from the reference record of this pathway):
General Background Selenium is an essential micronutrient for animals and humans but has not yet been proven to be an essential micronutrient for land plants [PMID 11683552, 16307305]. There is evidence, however, of Chlamydomonas proteins that contains a selenocysteine residue suggesting that algal species might also require Se0 [PMID 17105189, 12110581]. The health requirement of Se0 for humans and animals can be met by crops and forage plants that contain selenocompounds. Helianthus annuus among the oilseed crops was shown to be a good source for this micronutrient [PMID 15012198]. In addition, there is evidence that certain seleno-compounds, including selenomethionine, have anti-carcinogenic properties [PMID 14748935]. Despite its importance as a micronutrient, higher concentrations of Se0 are toxic to humans, other animals, and plants largely because transporters and enzymes involved in sulfur and sulfo-compound metabolism can often erroneously substitute Se0 for sulfur and can misincorporate seleno-amino acids into proteins [PMID 21913064, 12753978, 16661781]. In general, plants take up both selenate and selenite from soil. A series of reduction steps converts selenate to selenide / hydrogen selenide and this is assimilated into the seleno-amino acids selenocysteine and selenomethionine [PMID 19309459]. In Se accumulator plants, these seleno-amino acids may be modified to create organic seleno-compounds for storage. Seasonal weeds like Silene gallica and Avena sterilis ludoviciana along with perennial weeds like Cirsium arvense employ this strategy and accumulate high amounts of Se0 [PMID 19800657]. Se accumulation can help to protect plants against attacks by prairie dogs, insects, and fungi (see refs in [PMID 21628258]). Other plants, like Arabidopsis thaliana col generate seleno-compounds as well, but rather than storing them, they transform them into less toxic volatile compounds such as dimethyl selenide (DMSe) that can then be released from the plants [PMID 10759525]. This process is also called phytovolatilization [PMID 19656903]. While these strategies directly benefit the plants that employ them, they can also be put to use for the phytoremediation of seleniferous soils that contain dangerously high amounts of Se0. Numerous insights into endogenous seleno-compound metabolism in plants have been gained through efforts to engineer plants that show improved selenium phytoremediation abilities [PMID 15005814, 19800657, 19893365, 17445958, 10759525]. About this pathway Selenocysteine formation likely parallels the cysteine biosynthetic pathway in plants, and may use many of the same enzymes.The first step in cysteine biosynthesis involes a serine acetyltransferase (SAT). While there is definite evidence of enzymes capable of producing O-acetyl-L-serine in Arabidopsis and many other plant species, these enzymes have not yet been explicitly linked to selenium metabolism in planta. In fact, when SAT activity is compared across different Astragalus species that accumulate vastly different levels of selenium, no correlation is detected [PMID 15941393]. Selenocysteine formation is likely to be catalyzed by O-acetyl-L-serine (thiol) lyase (OAS-TL) enzymes and selenocysteine production in the presence of O-acteyl-serine has been measured in a number of plants including including Pisum sativum (pea), clover, and several Astralagus species. This activity could be competitively inhibited by sulfur, and conversely, cysteine biosynthesis could be competetively inhibited by selenium, arguing that these reactions are catalyzed by the same enzymes. Direct evidence for OAS-TL-based production of selenocysteine has only been demonstrated in the bacteria Paracoccus denitrificans to date [PMID 14692], but it is likely that plant OAS-TLs catalyze this reaction, too. L-selenocystathionine production probably depends on the activity of the cystathionine synthase enzymes that play a comparable role in sulfate metabolism. Over-expression of an Arabidopsis CGS1 enzyme in Brassica juncea appears to increase flux through this pathway and leads to higher levels of volatile selenium compound production [PMID 14618405]. Evidence for activity of the next enzyme in the pathway, β-(seleno)cystathionine lyase can be detected in plant extracts from several species including selenium non-accumulators, such as spinach (see L-cystathione β-lyase / β L-selenocystathionase ), pea and Se accumulators, such as Astragalus bisulcatus. As seen for many other enzymes in this pathway, it is active with both the sulfur and selenium analogs. The final step toward selenomethionine biosynthesis could be catalyzed by at least three different types of enzymes if the proteins involved in methionine biosynthesis II also participate in selenomethionine (Se-Met) metabolism. For instance, E.coli has both cobalamin-dependent (2.1.1.13) and cobalamin-independent enzymes (2.1.1.14) that can catalyze the formation of Se-Met [PMID 11078203]. No cobalamin-independent candidates have been found in Arabidopsis. On the other hand, it does have three cobalamin-independent methionine synthases (see 2.1.14) which could also potentially accept selenohomocysteine, but their role in seleno-amino acid biosynthesis has not yet been tested [PMID 15024005]. These seleno-amino acids can be misincorporated during protein synthesis. To prevent this, selenium accumulating or hyperaccumulating plants typically transform them into non-coding seleno-amino acids, such as Se-methylselenocysteine or other related compounds. Non-accumulating plants employ a different strategy and further metabolize these seleno-amino acids into the production of volatile compounds that can be released into the atmosphere [PMID 16307305].

Steps:
1. L-serine + acetyl-CoA => O-acetyl-L-serine + coenzyme A (EC 2.3.1.30; SERINE-O-ACETTRAN-RXN)
   enzyme: serine acetyltransferase, encoded by Kalax.0351s0017, Kalax.1072s0008, Kalax.0099s0010, Kalax.1111s0011, Kalax.0511s0010, Kalax.0063s0062, Kalax.0223s0020, Kalax.0062s0102, Kalax.0019s0143, Kalax.0072s0035
2. O-acetyl-L-serine + hydrogen selenide => L-selenocysteine + acetate + H+ (EC 2.5.1.47; RXN-12726)
   no enzyme is linked to this step in the database
3. L-selenocysteine + O-phospho-L-homoserine => phosphate + L-selenocystathionine (EC 2.5.1; RXN-12728)
   no enzyme is linked to this step in the database
4. L-selenocystathionine + H2O => seleno-L-homocysteine + pyruvate + ammonium (EC 4.4.1.13; RXN-12729)
   no enzyme is linked to this step in the database
5. seleno-L-homocysteine + 5-methyltetrahydropteroyl tri-L-glutamate => L-selenomethionine + tetrahydropteroyl tri-L-glutamate (EC 2.1.1.14; RXN-12730)
   no enzyme is linked to this step in the database

Genes (10): Kalax.0351s0017, Kalax.1072s0008, Kalax.0099s0010, Kalax.1111s0011, Kalax.0511s0010, Kalax.0063s0062, Kalax.0223s0020, Kalax.0062s0102, Kalax.0019s0143, Kalax.0072s0035
